Organism: Mus musculus (translated from human by orthology)
Evidence: text mining, prediction, high-throughput screens or automatic expansion of pathway diagrams; not curated as such by hand

Text-mined or predicted regulation:
Transcription factors without a cited paper, each regulates transcription of [this gene product]: E2f6, Myc [ENCODE-proximal]; Esr1, Foxa1, Stat1, Tfap2c [PAZAR, DoRothEA confidence D]; Tal1 [HOCOMOCO, PAZAR, DoRothEA confidence C]

Target: Rbm18
Identifier: Q9CR83
Protein name: Probable RNA-binding protein 18